Butanoate metabolism - Gossypium arboreum (tree cotton)
KEGG pathway gab00650
Organism: Gossypium arboreum (tree cotton) (Eukaryotes > Plants > Eudicots > Mallow family)
The steps and any description are KEGG's general ones. This genome's genes are matched to them by orthology.
Class: Metabolism > Carbohydrate metabolism

[GABA (gamma-Aminobutyrate) shunt (module M00027, complete in this genome)]
Step 1: L-Glutamate => 4-Aminobutanoate. L-Glutamate <=> 4-Aminobutanoate + CO2 (R00261, EC 4.1.1.15). Catalysed by glutamate decarboxylase: 108488408, 108479583, 108479992, 108480884, 108456251.
Step 2: 4-Aminobutanoate <=> Succinate semialdehyde. 4-Aminobutanoate + Pyruvate <=> Succinate semialdehyde + L-Alanine (R10178, EC 2.6.1.96). Catalysed by 4-aminobutyrate---pyruvate transaminase: 108468412, 108473906.
Step 3: Succinate semialdehyde => Succinate. Succinate semialdehyde + NAD+ + H2O <=> Succinate + NADH + H+ (R00713, EC 1.2.1.24). Catalysed by succinate-semialdehyde dehydrogenase, mitochondrial: 108482900.

[Ketone body biosynthesis, acetyl-CoA => acetoacetate/3-hydroxybutyrate/acetone (module M00088, partly present)]
Step 1: Acetyl-CoA <=> Acetoacetyl-CoA. 2 Acetyl-CoA <=> CoA + Acetoacetyl-CoA (R00238, EC 2.3.1.9). Catalysed by acetyl-CoA C-acetyltransferase: 108474110, 108483761.
Step 2: Acetoacetyl-CoA + Acetyl-CoA => (S)-3-Hydroxy-3-methylglutaryl-CoA. (S)-3-Hydroxy-3-methylglutaryl-CoA + CoA <=> Acetyl-CoA + H2O + Acetoacetyl-CoA (R01978, EC 2.3.3.10). Catalysed by hydroxymethylglutaryl-CoA synthase: 108483549, 108480217, 108468029.
Step 3: (S)-3-Hydroxy-3-methylglutaryl-CoA => Acetoacetate + Acetyl-CoA. (S)-3-Hydroxy-3-methylglutaryl-CoA <=> Acetyl-CoA + Acetoacetate (R01360, EC 4.1.3.4). Catalysed by hydroxymethylglutaryl-CoA lyase: 108473900, 108485932.
Step 4: Acetoacetate <=> (R)-3-Hydroxybutanoate. Reaction R01361. No gene is listed for this step.
Step 5: From the product of step 3: Acetoacetate => Acetone. Reaction R01366. No gene is listed for this step.

[Further reactions]
- Pyruvate => (S)-2-Acetolactate. (S)-2-Acetolactate + CO2 <=> 2 Pyruvate (R00226, EC 2.2.1.6). Catalysed by acetolactate synthase I/II/III large subunit: 108476256, 108489300; acetolactate synthase I/III small subunit: 108474490, 108486967, 108461551.
- Butanoic acid => Butanoyl-CoA. ATP + Butanoic acid + CoA <=> AMP + Diphosphate + Butanoyl-CoA (R01176, EC 6.2.1.2). Catalysed by acetate/butyrate---CoA ligase: 108474880, 108489391, 108475844, 108454854.
- Crotonoyl-CoA <=> (S)-3-Hydroxybutanoyl-CoA. (S)-3-Hydroxybutanoyl-CoA <=> Crotonoyl-CoA + H2O (R03026, EC 4.2.1.17). Catalysed by enoyl-CoA hydratase: 108460724.
- (S)-3-Hydroxybutanoyl-CoA <=> Acetoacetyl-CoA. (S)-3-Hydroxybutanoyl-CoA + NADP+ <=> Acetoacetyl-CoA + NADPH + H+ (R01976, EC 1.1.1.157). Catalysed by 3-hydroxybutyryl-CoA dehydrogenase: 108480099.
- 2-Oxoglutarate => 2-Hydroxyglutarate. 2-Hydroxyglutarate + FAD <=> 2-Oxoglutarate + FADH2 (R03534, EC 1.1.99.2). Catalysed by 2-hydroxyglutarate dehydrogenase: 108460382.
- 4-Hydroxybutanoic acid <=> Succinate semialdehyde. 4-Hydroxybutanoic acid + NADP+ <=> Succinate semialdehyde + H+ + NADPH (R09281, EC 1.1.1.-). Catalysed by glyoxylate/succinic semialdehyde reductase: 108466784, 108473611, 108473426.

[Compounds on the reference map, across all species]
Pyruvate; Acetyl-CoA; L-Glutamate; 2-Oxoglutarate; Succinate; Succinyl-CoA; Fumarate; Methanol; Butanoyl-CoA; Acetoacetate; Acetone; Succinate semialdehyde; Butanoic acid; Acetoacetyl-CoA; 4-Aminobutanoate; (S)-3-Hydroxy-3-methylglutaryl-CoA; (R)-Malate; Diacetyl; (R)-Acetoin; Crotonoyl-CoA; 4-Hydroxybutanoic acid; (R)-3-Hydroxybutanoate; (S)-3-Hydroxybutanoyl-CoA; Maleic acid; Butanal; (S)-Acetoin; Propan-2-ol; Vinylacetyl-CoA; Glutaconyl-1-CoA; Butanoylphosphate; 2-Hydroxyglutarate; (R,R)-Butane-2,3-diol; (S,S)-Butane-2,3-diol; 2-Hydroxyglutaryl-CoA; (R)-3-Hydroxybutanoyl-CoA; (R)-3-((R)-3-Hydroxybutanoyloxy)butanoate; (S)-2-Acetolactate; 1-Butanol; Poly-beta-hydroxybutyrate; 3-Butynoate; 3-Butyn-1-al; 3-Butyn-1-ol; 4-Hydroxybutyryl-CoA; Methyl acetate; meso-2,3-Butanediol; Propane; Butane

[Modules complete in this genome]
- GABA (gamma-Aminobutyrate) shunt (M00027)

[Related pathways]
- Glycolysis / Gluconeogenesis; Citrate cycle (TCA cycle); Alanine, aspartate and glutamate metabolism; Arginine and proline metabolism; Pyruvate metabolism; Vitamin B6 metabolism
